# Alanine, aspartate and glutamate metabolism - Kutzneria albida
KEGG pathway kal00250
Organism: Kutzneria albida (Prokaryotes > Bacteria > Actinomycetota > Kutzneria)
Projected from a reference pathway through KEGG orthologs, so not all of it need apply to this organism.
Class: Metabolism > Amino acid metabolism

[GABA (gamma-Aminobutyrate) shunt (module M00027, complete in this genome)]
1) L-Glutamate => 4-Aminobutanoate. L-Glutamate <=> 4-Aminobutanoate + CO2 (R00261, EC 4.1.1.15). Catalysed by glutamate decarboxylase: KALB_4720.
2) 4-Aminobutanoate <=> Succinate semialdehyde. 4-Aminobutanoate + 2-Oxoglutarate <=> Succinate semialdehyde + L-Glutamate (R01648, EC 2.6.1.19). Catalysed by 4-aminobutyrate aminotransferase: KALB_2165; 4-aminobutyrate aminotransferase / (S)-3-amino-2-methylpropionate transaminase / 5-aminovalerate transaminase: KALB_3002.
3) Succinate semialdehyde => Succinate. Succinate semialdehyde + NAD+ + H2O <=> Succinate + NADH + H+ (R00713, EC 1.2.1.16). Catalysed by succinate-semialdehyde dehydrogenase / glutarate-semialdehyde dehydrogenase: KALB_2391. Alternatively: Succinate semialdehyde + NADP+ + H2O <=> Succinate + NADPH + H+ (R00714, EC 1.2.1.16, 1.2.1.79). Catalysed by succinate-semialdehyde dehydrogenase / glutarate-semialdehyde dehydrogenase: KALB_2391.

[Further reactions]
- L-Glutamate <=> Ammonia + 2-Oxoglutarate. L-Glutamate + NAD+ + H2O <=> 2-Oxoglutarate + Ammonia + NADH + H+ (R00243, EC 1.4.1.2, 1.4.1.3). Catalysed by glutamate dehydrogenase (NAD(P)+): KALB_2840; glutamate dehydrogenase: KALB_1502.
- L-Glutamate <=> Ammonia + 2-Oxoglutarate. L-Glutamate + NADP+ + H2O <=> 2-Oxoglutarate + Ammonia + NADPH + H+ (R00248, EC 1.4.1.13, 1.4.1.3). Catalysed by glutamate dehydrogenase (NAD(P)+): KALB_2840; glutamate synthase (NADPH) large chain: KALB_5103, KALB_7028; glutamate synthase (NADPH) small chain: KALB_5104, KALB_7027.
- L-Glutamine + 2-Oxoglutarate => L-Glutamate. 2 L-Glutamate + NADP+ <=> L-Glutamine + 2-Oxoglutarate + NADPH + H+ (R00114, EC 1.4.1.13). Catalysed by glutamate synthase (NADPH) large chain: KALB_5103, KALB_7028; glutamate synthase (NADPH) small chain: KALB_5104, KALB_7027.
- L-Glutamate => L-Glutamine. ATP + L-Glutamate + Ammonia <=> ADP + Orthophosphate + L-Glutamine (R00253, EC 6.3.1.2). Catalysed by glutamine synthetase: KALB_1080, KALB_1090, KALB_2087, KALB_1415, KALB_1556.
- L-Glutamine => Ammonia + L-Glutamate. L-Glutamine + H2O <=> L-Glutamate + Ammonia (R00256, EC 3.5.1.2, 6.3.5.5). Catalysed by glutaminase: KALB_2290; carbamoyl-phosphate synthase large subunit: KALB_2757; carbamoyl-phosphate synthase small subunit: KALB_2754; phosphoribosylformylglycinamidine synthase subunit PurQ / glutaminase: KALB_8560.
- L-Glutamine => Carbamoyl phosphate. 2 ATP + L-Glutamine + HCO3- + H2O <=> 2 ADP + Orthophosphate + L-Glutamate + Carbamoyl phosphate (R00575, EC 6.3.5.5). Catalysed by carbamoyl-phosphate synthase large subunit: KALB_2757; carbamoyl-phosphate synthase small subunit: KALB_2754.
- L-Glutamine => D-Glucosamine 6-phosphate. L-Glutamine + D-Fructose 6-phosphate <=> L-Glutamate + D-Glucosamine 6-phosphate (R00768, EC 2.6.1.16). Catalysed by glutamine---fructose-6-phosphate transaminase (isomerizing): KALB_5692, KALB_8171, KALB_8452, KALB_486.
- L-Glutamine => 5-Phosphoribosylamine. 5-Phosphoribosylamine + Diphosphate + L-Glutamate <=> L-Glutamine + 5-Phospho-alpha-D-ribose 1-diphosphate + H2O (R01072, EC 2.4.2.14). Catalysed by amidophosphoribosyltransferase: KALB_8544.
- (S)-1-Pyrroline-5-carboxylate <=> L-Glutamate. (S)-1-Pyrroline-5-carboxylate + NAD+ + 2 H2O <=> L-Glutamate + NADH + H+ (R00707, EC 1.2.1.88). Catalysed by 1-pyrroline-5-carboxylate dehydrogenase: KALB_3215.
- (S)-1-Pyrroline-5-carboxylate <=> L-Glutamate. (S)-1-Pyrroline-5-carboxylate + NADP+ + 2 H2O <=> L-Glutamate + NADPH + H+ (R00708, EC 1.2.1.88). Catalysed by 1-pyrroline-5-carboxylate dehydrogenase: KALB_3215.
- Pyruvate => L-Alanine. L-Alanine + NAD+ + H2O <=> Pyruvate + Ammonia + NADH + H+ (R00396, EC 1.4.1.1). Catalysed by alanine dehydrogenase: KALB_7808.
- L-Alanine => Pyruvate. L-Alanine + Glyoxylate <=> Pyruvate + Glycine (R00369, EC 2.6.1.44). Catalysed by alanine-glyoxylate transaminase / serine-glyoxylate transaminase / serine-pyruvate transaminase: KALB_2700.
- L-Aspartate <=> Oxaloacetate. L-Aspartate + 2-Oxoglutarate <=> Oxaloacetate + L-Glutamate (R00355, EC 2.6.1.1). Catalysed by aspartate aminotransferase: KALB_8256.
- L-Aspartate => Oxaloacetate. L-Aspartate + H2O + Oxygen <=> Oxaloacetate + Ammonia + Hydrogen peroxide (R00357, EC 1.4.3.16). Catalysed by L-aspartate oxidase: KALB_7071.
- L-Asparagine => L-Aspartate. L-Asparagine + H2O <=> L-Aspartate + Ammonia (R00485, EC 3.5.1.1). Catalysed by L-asparaginase: KALB_1228.
- L-Aspartate <=> D-Aspartate (R00491, EC 5.1.1.13). Catalysed by aspartate racemase: KALB_981.
- L-Aspartate <=> L-Asparagine. ATP + L-Aspartate + L-Glutamine + H2O <=> AMP + Diphosphate + L-Asparagine + L-Glutamate (R00578, EC 6.3.5.4). Catalysed by asparagine synthase (glutamine-hydrolysing): KALB_3605, KALB_3897, KALB_5685, KALB_7349, KALB_1962, KALB_7734, KALB_2174.
- L-Aspartate => N6-(1,2-Dicarboxyethyl)-AMP. GTP + IMP + L-Aspartate <=> GDP + Orthophosphate + N6-(1,2-Dicarboxyethyl)-AMP (R01135, EC 6.3.4.4). Catalysed by adenylosuccinate synthase: KALB_8594.
- N6-(1,2-Dicarboxyethyl)-AMP => Fumarate. N6-(1,2-Dicarboxyethyl)-AMP <=> Fumarate + AMP (R01083, EC 4.3.2.2). Catalysed by adenylosuccinate lyase: KALB_8571.
- L-Aspartate => N-Carbamoyl-L-aspartate. Carbamoyl phosphate + L-Aspartate <=> Orthophosphate + N-Carbamoyl-L-aspartate (R01397, EC 2.1.3.2). Catalysed by aspartate carbamoyltransferase catalytic subunit: KALB_2751.
- L-Aspartate => N-(L-Arginino)succinate. ATP + L-Citrulline + L-Aspartate <=> AMP + Diphosphate + N-(L-Arginino)succinate (R01954, EC 6.3.4.5). Catalysed by argininosuccinate synthase: KALB_3213, KALB_6449.
- N-(L-Arginino)succinate => Fumarate. N-(L-Arginino)succinate <=> Fumarate + L-Arginine (R01086, EC 4.3.2.1). Catalysed by argininosuccinate lyase: KALB_6448.

[Compounds on the reference map, across all species]
Ammonia; Pyruvate; L-Glutamate; 2-Oxoglutarate; Oxaloacetate; L-Alanine; Succinate; L-Aspartate; L-Glutamine; Fumarate; L-Asparagine; Citrate; Carbamoyl phosphate; Succinate semialdehyde; 4-Aminobutanoate; D-Glucosamine 6-phosphate; D-Aspartate; N-Carbamoyl-L-aspartate; 2-Oxoglutaramate; N-Acetyl-L-aspartate; 2-Oxosuccinamate; 5-Phosphoribosylamine; N-(L-Arginino)succinate; N6-(1,2-Dicarboxyethyl)-AMP; (S)-1-Pyrroline-5-carboxylate; N-Acetylaspartylglutamate; beta-Citryl-L-glutamate; N-Acetylaspartylglutamylglutamate

[Modules complete in this genome]
- GABA (gamma-Aminobutyrate) shunt (M00027)

[Related pathways]
- Glycolysis / Gluconeogenesis; Citrate cycle (TCA cycle); Arginine biosynthesis; Purine metabolism; Pyrimidine metabolism; Glycine, serine and threonine metabolism; Monobactam biosynthesis; Lysine biosynthesis; Arginine and proline metabolism; Histidine metabolism; beta-Alanine metabolism; Cyanoamino acid metabolism; D-Amino acid metabolism; Glutathione metabolism; Amino sugar and nucleotide sugar metabolism; Pyruvate metabolism; Glyoxylate and dicarboxylate metabolism; Butanoate metabolism; C5-Branched dibasic acid metabolism; Nicotinate and nicotinamide metabolism; Pantothenate and CoA biosynthesis; Porphyrin metabolism; Nitrogen metabolism
